Target: Zscan22
Organism: Mus musculus (translated from human by orthology)
Evidence: text mining, prediction, high-throughput screens or automatic expansion of pathway diagrams; not curated as such by hand
Identifier: Q3TQC3

Text-mined or predicted regulation:
1. Transcription factors without a cited paper, each regulates transcription of Zscan22: Ctcf, Egr1, Hnf4a, Mitf, Stat1 [PAZAR, DoRothEA confidence D]; E2f4 [ARACNe-GTEx, PAZAR, DoRothEA confidence D]; Ets1 [ENCODE-proximal, PAZAR, DoRothEA confidence D]; Gabpa [ENCODE-proximal]; Six5 [ENCODE-proximal, ReMap, DoRothEA confidence D]; Srebf1 [ReMap, DoRothEA confidence D]; Thap11 [HOCOMOCO, ReMap, DoRothEA confidence C]